Molybdopterin biosynthesis in Paraburkholderia piptadeniae

Class: Cofactor biosynthesis. Proteins placed by automatic annotation (unreviewed entries).

Member: molybdopterin synthase (EC 2.8.1.12). Genes: moaE (BN2476_350142, A0A1N7S850)
  2 [molybdopterin-synthase sulfur-carrier protein]-C-terminal-Gly-aminoethanethioate + cyclic pyranopterin phosphate + H2O = molybdopterin + 2 [molybdopterin-synthase sulfur-carrier protein]-C-terminal Gly-Gly + 2 H(+) [RHEA:26333]
Member: molybdopterin adenylyltransferase (EC 2.7.7.75). Genes: mogA (BN2476_760029, A0A1N7SS30)
  molybdopterin + ATP + H(+) = adenylyl-molybdopterin + diphosphate [RHEA:31331]
Member: molybdopterin molybdotransferase (EC 2.10.1.1). Genes: moeA (BN2476_170016, A0A1N7RSW5), BN2476_350144 (A0A1N7S847)
  adenylyl-molybdopterin + molybdate = Mo-molybdopterin + AMP + H(+) [RHEA:35047]
Member: GTP 3',8-cyclase (EC 4.1.99.22). Genes: moaA (BN2476_170018, A0A1N7RSX5)
  GTP + AH2 + S-adenosyl-L-methionine = (8S)-3',8-cyclo-7,8-dihydroguanosine 5'-triphosphate + 5'-deoxyadenosine + L-methionine + A + H(+) [RHEA:49576]
Member: cyclic pyranopterin monophosphate synthase (EC 4.6.1.17). Genes: moaC (BN2476_740069, A0A1N7SRP0)
  (8S)-3',8-cyclo-7,8-dihydroguanosine 5'-triphosphate = cyclic pyranopterin phosphate + diphosphate [RHEA:49580]
